MapMan bin: Lipid metabolism > glycerolipid biosynthesis > phosphatidylglycerol
Species: Avicennia marina
Database: MapMan bin assignment (PLAZA 5.0)
Identifier: 5.2.7
Parent bin: Lipid metabolism > glycerolipid biosynthesis
Child terms with annotated genes: Lipid metabolism > glycerolipid biosynthesis > phosphatidylglycerol > CDP-diacylglycerol synthase (3); Lipid metabolism > glycerolipid biosynthesis > phosphatidylglycerol > phosphatidylglycerophosphate synthase (PGPS) (1); Lipid metabolism > glycerolipid biosynthesis > phosphatidylglycerol > phosphatidylglycerophosphate phosphatase (PGPP) (2); Lipid metabolism > glycerolipid biosynthesis > phosphatidylglycerol > phosphatidylglycerophosphate phosphatase (PTPMT) (4)

Lipid metabolism > glycerolipid biosynthesis > phosphatidylglycerol > CDP-diacylglycerol synthase (3):
- MSTRG.20729
- MSTRG.4094
- MSTRG.9928

Lipid metabolism > glycerolipid biosynthesis > phosphatidylglycerol > phosphatidylglycerophosphate synthase (PGPS) (1):
MSTRG.8156

Lipid metabolism > glycerolipid biosynthesis > phosphatidylglycerol > phosphatidylglycerophosphate phosphatase (PGPP) (2):
- MSTRG.6754
- MSTRG.14295

Lipid metabolism > glycerolipid biosynthesis > phosphatidylglycerol > phosphatidylglycerophosphate phosphatase (PTPMT) (4):
- MSTRG.10593
- MSTRG.17137
- MSTRG.20700
- MSTRG.26397
